Hydrolases: acting on carbon-carbon bonds (EC 3.7) in the metabolic network bigg_STM_v1_0 of Salmonella typhimurium (strain LT2 / SGSC1412 / ATCC 700720)

- D-2,3-Diketo 4-deoxy-epi-inositol dehydratase (DKDID): D-2,3-Diketo 4-deoxy-epi-inositol + H2O => 2-Deoxy-5-keto-D-gluconic acid [cytoplasm]. EC 3.7.1
- Cobalt precorrin 5a deacetylation (CODSCL5DA): Co-precorrin-5A + H2O => H(+) + Co-precorrin-5B + acetaldehyde [cytoplasm]. Genes: cbiG. EC 3.7.1.12
